Glutamate metabolism in Clostridiales incertae sedis nov ERR2221367
Subsystem of AGORA2 Clostridiales incertae sedis nov ERR2221367, a genome-scale metabolic model of Clostridiales incertae sedis nov ERR2221367, version 2.01. It holds 6 reactions and 9 genes.

reaction | equation | compartment | EC | gene rule | PMID
GLUR: glutamate racemase | D-Glutamate <-> L-glutamate | cytosol | 5.1.1.3 | Clostridiales_incertae_sedis_nov_ERR2221367.RAST.CDS.2549 | -
ALATA_L: L-Alanine Transaminase | 2-Oxoglutarate + L-alanine <-> L-glutamate + Pyruvate | cytosol | 2.6.1.2 | Clostridiales_incertae_sedis_nov_ERR2221367.RAST.CDS.2637 | -
GLNS: Glutamine Synthetase | ATP + L-glutamate + Ammonium -> ADP + L-glutamine + H+ + phosphate | cytosol | 6.3.1.2 | Clostridiales_incertae_sedis_nov_ERR2221367.RAST.CDS.1845 or Clostridiales_incertae_sedis_nov_ERR2221367.RAST.CDS.1315 | -
GLUN: glutaminase | L-glutamine + H2O -> L-glutamate + Ammonium | cytosol | 1.4.1.13, 1.4.7.1, 3.5.1.2, 3.5.1.38, 4.3.3.6, 6.3.4.2, 6.3.5.2, 6.3.5.4, 6.3.5.5 | Clostridiales_incertae_sedis_nov_ERR2221367.RAST.CDS.573 or Clostridiales_incertae_sedis_nov_ERR2221367.RAST.CDS.3215 or Clostridiales_incertae_sedis_nov_ERR2221367.RAST.CDS.574 | -
GLUDy: glutamate dehydrogenase (NADP) | L-glutamate + H2O + NADP+ <-> 2-Oxoglutarate + H+ + NADPH + Ammonium | cytosol | 1.4.1.4 | Clostridiales_incertae_sedis_nov_ERR2221367.RAST.CDS.3700 or Clostridiales_incertae_sedis_nov_ERR2221367.RAST.CDS.1426 | -
GLUOX: L-Glutamate:NADP+ oxidoreductase (transaminating) | 2 L-glutamate + NADP+ <-> 2-Oxoglutarate + L-glutamine + H+ + NADPH | cytosol | 1.4.1.13 | Clostridiales_incertae_sedis_nov_ERR2221367.RAST.CDS.1426 | -